Organism: Aliirhizobium wenxiniae. Proteins placed by automatic annotation (unreviewed entries).

Member: ureidoglycolate lyase (EC 4.3.2.3). Genes: allA (HNQ72_000965, A0A7W9Y468)
  (S)-ureidoglycolate = urea + glyoxylate [RHEA:11304]

Pathway: (S)-allantoin degradation (nitrogen metabolism) in Aliirhizobium wenxiniae.
